LRFN3: predicted functional interactions
Reactome functional interaction network. Organism: Homo sapiens.

- LRFN3 has a predicted functional interaction (classifier score) with ISLR (0.94), SDK2 (0.89).